# D-Amino acid metabolism - Peribacillus sp. R9-11
KEGG pathway peri00470
Organism: Peribacillus sp. R9-11 (Prokaryotes > Bacteria > Bacilli > Peribacillus)
The steps and any description are KEGG's general ones. This genome's genes are matched to them by orthology.
Class: Metabolism > Metabolism of other amino acids

## Reactions
* D-Ornithine <=> 5-Amino-2-oxopentanoic acid. D-Ornithine + 2-Oxo acid <=> 5-Amino-2-oxopentanoic acid + D-Amino acid (R02459, EC 2.6.1.21). Catalysed by D-alanine transaminase: dat (RE409_21215).
* D-Arginine <=> 5-Guanidino-2-oxopentanoate. D-Arginine + 2-Oxo acid <=> 5-Guanidino-2-oxopentanoate + D-Amino acid (R02924, EC 2.6.1.21). Catalysed by D-alanine transaminase: dat.
* L-Arginine <=> D-Arginine (R00567, EC 5.1.1.10). Catalysed by amino-acid racemase: RE409_05995.
* L-Alanine <=> D-Alanine (R00401, EC 5.1.1.1). Catalysed by alanine racemase: alr (RE409_01490).
* D-Alanine <=> Pyruvate. D-Alanine + 2-Oxoglutarate <=> Pyruvate + D-Glutamate (R01148, EC 2.6.1.21). Catalysed by D-alanine transaminase: dat.
* D-Alanine => D-Alanyl-D-alanine. ATP + 2 D-Alanine <=> ADP + Orthophosphate + D-Alanyl-D-alanine (R01150, EC 6.3.2.4). Catalysed by D-alanine-D-alanine ligase: RE409_01445, RE409_23010.
* D-Alanine <=> Pyruvate. D-Amino acid + Pyruvate <=> 2-Oxo acid + D-Alanine (R01344, EC 2.6.1.21). Catalysed by D-alanine transaminase: dat.
* L-Glutamine <=> D-Glutamine (R00579, EC 5.1.1.10). Catalysed by amino-acid racemase: RE409_05995.
* D-Glutamine => D-Glutamate. D-Glutamine + H2O <=> D-Glutamate + Ammonia (R01579, EC 3.5.1.2). Catalysed by glutaminase: glsA (RE409_03810), RE409_05020; phosphoribosylformylglycinamidine synthase subunit PurQ / glutaminase: purQ (RE409_02015).
* D-Glutamate => UDP-N-acetylmuramoyl-L-alanyl-D-glutamate. ATP + UDP-N-acetylmuramoyl-L-alanine + D-Glutamate <=> ADP + Orthophosphate + UDP-N-acetylmuramoyl-L-alanyl-D-glutamate (R02783, EC 6.3.2.9). Catalysed by UDP-N-acetylmuramoylalanine--D-glutamate ligase: murD (RE409_08290).
* L-Glutamate <=> D-Glutamate (R00260, EC 5.1.1.3). Catalysed by glutamate racemase: racE (RE409_20340).
* L-Serine <=> D-Serine (R00589, EC 5.1.1.10). Catalysed by amino-acid racemase: RE409_05995.
* D-Serine <=> Pyruvate. D-Serine <=> Pyruvate + Ammonia (R00221, EC 4.3.1.18). Catalysed by D-serine dehydratase: RE409_04050.
* L-Ornithine <=> D-Ornithine (R00672, EC 5.1.1.10). Catalysed by amino-acid racemase: RE409_05995.
* D-Phenylalanine <=> Phenylpyruvate. D-Phenylalanine + 2-Oxoglutarate <=> Phenylpyruvate + D-Glutamate (R01582, EC 2.6.1.21). Catalysed by D-alanine transaminase: dat.
* L-Cysteine <=> D-Cysteine (R00903, EC 5.1.1.10). Catalysed by amino-acid racemase: RE409_05995.
* D-Cysteine => Pyruvate. D-Cysteine + H2O <=> Hydrogen sulfide + Ammonia + Pyruvate (R01874, EC 4.4.1.15). Catalysed by D-cysteine desulfhydrase: RE409_22925.
* LL-2,6-Diaminoheptanedioate <=> meso-2,6-Diaminoheptanedioate (R02735, EC 5.1.1.7). Catalysed by diaminopimelate epimerase: dapF (RE409_16480).
* meso-2,6-Diaminoheptanedioate => L-Lysine. meso-2,6-Diaminoheptanedioate <=> L-Lysine + CO2 (R00451, EC 4.1.1.20). Catalysed by diaminopimelate decarboxylase: lysA (RE409_18245).
* L-Lysine <=> D-Lysine (R00460, EC 5.1.1.10). Catalysed by amino-acid racemase: RE409_05995.
* D-Lysine => 6-Amino-2-oxohexanoate. D-Lysine + 2-Oxo acid <=> 6-Amino-2-oxohexanoate + D-Amino acid (R02851, EC 2.6.1.21). Catalysed by D-alanine transaminase: dat.
